Organism: Mus musculus
Source: Rat Genome Database disease ontology annotations
Evidence codes: ISO sequence orthology

Genes annotated directly (1):
- Fcgr4 (Fc receptor, IgG, low affinity IV): ISO from OMIM; ISO from ClinVar PMID:25741868

Disease: immunodeficiency 20
A primary immunodeficiency disease characterized by a defect in spontaneous NK cell cytotoxicity that has material basis in homozygous or compound heterozygous mutation in the FCGR3A gene on chromosome 1q23.3.
Identifier: DOID:0111941
Synonyms: autosomal recessive primary immunodeficiency with defective spontaneous natural killer cell cytotoxicity; autosomal recessive primary immunodeficiency with defective spontaneous NK cell cytotoxicity; CD16 deficiency; IMD20
Parent terms: is a autosomal recessive disease; is a primary immunodeficiency disease
